Amino acid metabolism > biosynthesis > shikimate family > tryptophan > indole-3-glycerol phosphate synthase
Chlamydomonas reinhardtii, MapMan bin assignment (PLAZA 5.0)

Identifier: 4.1.5.3.4
Parent bin: Amino acid metabolism > biosynthesis > shikimate family > tryptophan

Genes assigned to this bin (1):
- CHLRE_13g602350v5 (uncharacterized protein)
